Organism: Pyrus bretschneideri
Source: PlantRegMap
Method: promoter scan with the factor's binding motif, no further support

Genes with the motif in their promoter (104):
Pbr033887.2, Pbr001298.1, Pbr003046.1, Pbr031669.1, Pbr012188.1, Pbr010318.1, Pbr030881.1, Pbr034126.1, Pbr008854.1, Pbr042291.1, Pbr008502.1, Pbr029953.1, Pbr004290.1, Pbr026480.1, Pbr007692.1, Pbr031663.1, Pbr000272.1, Pbr000547.1, Pbr003656.1, Pbr027692.1, Pbr020320.2, Pbr041938.2, Pbr011095.1, Pbr042761.1, Pbr018853.1,
Pbr023123.1, Pbr012984.1, Pbr001707.1, Pbr013709.1, Pbr038533.1, Pbr040429.1, Pbr006570.1, Pbr022187.1, Pbr011524.1, Pbr016570.1, Pbr033108.1, Pbr005005.1, Pbr037887.1, Pbr001634.1, Pbr009303.1, Pbr003670.1, Pbr018078.1, Pbr036773.1, Pbr000284.1, Pbr005703.1, Pbr000168.1, Pbr042136.1, Pbr034258.1, Pbr015661.1, Pbr015116.1,
Pbr023086.1, Pbr000015.1, Pbr004380.1, Pbr015740.1, Pbr037533.1, Pbr018923.1, Pbr014150.1, Pbr034774.1, Pbr002281.1, Pbr015269.1, Pbr017403.1, Pbr033616.1, Pbr022874.1, Pbr019944.1, Pbr019790.1, Pbr032017.1, Pbr008628.1, Pbr005669.1, Pbr027477.1, Pbr004130.1, Pbr020573.1, Pbr014123.1, Pbr003581.1, Pbr040083.1, Pbr001439.1,
Pbr042810.1, Pbr025067.1, Pbr042867.1, Pbr016402.1, Pbr013022.1, Pbr011914.1, Pbr026690.1, Pbr018457.1, Pbr026230.2, Pbr039286.1, Pbr020476.1, Pbr023902.1, Pbr000872.1, Pbr009041.1, Pbr016561.1, Pbr037808.1, Pbr017015.1, Pbr013883.1, Pbr015490.1, Pbr002677.1, Pbr031464.1, Pbr014524.1, Pbr038171.1, Pbr041652.1, Pbr032128.3,
Pbr030603.1, Pbr013297.1, Pbr031769.1, Pbr012343.1

Regulon: Pbr032698.1 targets
